# Lysine biosynthesis - Candidatus Jettenia sp.
KEGG pathway jet00300
Organism: Candidatus Jettenia sp. (Prokaryotes > Bacteria > Planctomycetota > Jettenia)
Genes are placed on KEGG's reference pathway by orthology. The organism may not use every step.
Class: Metabolism > Amino acid metabolism

[Lysine biosynthesis, DAP aminotransferase pathway, aspartate => lysine (module M00527, complete in this genome)]
(1) L-Aspartate => 4-Phospho-L-aspartate. ATP + L-Aspartate <=> ADP + 4-Phospho-L-aspartate (R00480, EC 2.7.2.4). Catalysed by aspartate kinase: L3J17_00060.
(2) 4-Phospho-L-aspartate => L-Aspartate 4-semialdehyde. L-Aspartate 4-semialdehyde + Orthophosphate + NADP+ <=> 4-Phospho-L-aspartate + NADPH + H+ (R02291, EC 1.2.1.11). Catalysed by aspartate-semialdehyde dehydrogenase: L3J17_12520.
(3) L-Aspartate 4-semialdehyde => (2S,4S)-4-Hydroxy-2,3,4,5-tetrahydrodipicolinate. L-Aspartate 4-semialdehyde + Pyruvate <=> (2S,4S)-4-Hydroxy-2,3,4,5-tetrahydrodipicolinate + H2O (R10147, EC 4.3.3.7). Catalysed by 4-hydroxy-tetrahydrodipicolinate synthase: dapA (L3J17_15425).
(4) (2S,4S)-4-Hydroxy-2,3,4,5-tetrahydrodipicolinate => 2,3,4,5-Tetrahydrodipicolinate. 2,3,4,5-Tetrahydrodipicolinate + NAD+ + H2O <=> (2S,4S)-4-Hydroxy-2,3,4,5-tetrahydrodipicolinate + NADH + H+ (R04198, EC 1.17.1.8). Catalysed by 4-hydroxy-tetrahydrodipicolinate reductase: dapB (L3J17_15705). Alternatively: 2,3,4,5-Tetrahydrodipicolinate + NADP+ + H2O <=> (2S,4S)-4-Hydroxy-2,3,4,5-tetrahydrodipicolinate + NADPH + H+ (R04199, EC 1.17.1.8). Catalysed by 4-hydroxy-tetrahydrodipicolinate reductase: dapB.
(5) 2,3,4,5-Tetrahydrodipicolinate <=> LL-2,6-Diaminoheptanedioate. LL-2,6-Diaminoheptanedioate + 2-Oxoglutarate <=> 2,3,4,5-Tetrahydrodipicolinate + L-Glutamate + H2O (R07613, EC 2.6.1.83). Catalysed by LL-diaminopimelate aminotransferase: L3J17_09105.
(6) LL-2,6-Diaminoheptanedioate <=> meso-2,6-Diaminoheptanedioate (R02735, EC 5.1.1.7). Catalysed by diaminopimelate epimerase: dapF (L3J17_10155).
(7) meso-2,6-Diaminoheptanedioate => L-Lysine. meso-2,6-Diaminoheptanedioate <=> L-Lysine + CO2 (R00451, EC 4.1.1.20). Catalysed by diaminopimelate decarboxylase: lysA (L3J17_03355).

[Lysine biosynthesis, succinyl-DAP pathway, aspartate => lysine (module M00016, partly present)]
(1) L-Aspartate => 4-Phospho-L-aspartate. Reaction R00480 (L3J17_00060), as in step 1 of module M00527.
(2) 4-Phospho-L-aspartate => L-Aspartate 4-semialdehyde. Reaction R02291 (L3J17_12520), as in step 2 of module M00527.
(3) L-Aspartate 4-semialdehyde => (2S,4S)-4-Hydroxy-2,3,4,5-tetrahydrodipicolinate. Reaction R10147 (dapA), as in step 3 of module M00527.
(4) (2S,4S)-4-Hydroxy-2,3,4,5-tetrahydrodipicolinate => 2,3,4,5-Tetrahydrodipicolinate. Reaction R04198 (dapB), as in step 4 of module M00527. Alternatively: Reaction R04199 (dapB), as in step 4 of module M00527.
(5) 2,3,4,5-Tetrahydrodipicolinate => N-Succinyl-2-L-amino-6-oxoheptanedioate. Reaction R04365. No gene is listed for this step.
(6) N-Succinyl-2-L-amino-6-oxoheptanedioate <=> N-Succinyl-LL-2,6-diaminoheptanedioate. N-Succinyl-LL-2,6-diaminoheptanedioate + 2-Oxoglutarate <=> N-Succinyl-2-L-amino-6-oxoheptanedioate + L-Glutamate (R04475, EC 2.6.1.17). Catalysed by acetylornithine/N-succinyldiaminopimelate aminotransferase: L3J17_05000.
(7) N-Succinyl-LL-2,6-diaminoheptanedioate => LL-2,6-Diaminoheptanedioate. N-Succinyl-LL-2,6-diaminoheptanedioate + H2O <=> Succinate + LL-2,6-Diaminoheptanedioate (R02734, EC 3.5.1.18). Catalysed by succinyl-diaminopimelate desuccinylase: L3J17_14575.
(8) LL-2,6-Diaminoheptanedioate <=> meso-2,6-Diaminoheptanedioate. Reaction R02735 (dapF), as in step 6 of module M00527.
(9) meso-2,6-Diaminoheptanedioate => L-Lysine. Reaction R00451 (lysA), as in step 7 of module M00527.

[Further reactions]
- meso-2,6-Diaminoheptanedioate => UDP-N-acetylmuramoyl-L-alanyl-gamma-D-glutamyl-meso-2,6-diaminopimelate. ATP + UDP-N-acetylmuramoyl-L-alanyl-D-glutamate + meso-2,6-Diaminoheptanedioate <=> ADP + Orthophosphate + UDP-N-acetylmuramoyl-L-alanyl-gamma-D-glutamyl-meso-2,6-diaminopimelate (R02788, EC 6.3.2.13). Catalysed by UDP-N-acetylmuramoyl-L-alanyl-D-glutamate--2,6-diaminopimelate ligase: L3J17_03760.
- UDP-N-acetylmuramoyl-L-alanyl-gamma-D-glutamyl-meso-2,6-diaminopimelate => UDP-N-acetylmuramoyl-L-alanyl-D-glutamyl-6-carboxy-L-lysyl-D-alanyl-D-alanine. ATP + UDP-N-acetylmuramoyl-L-alanyl-gamma-D-glutamyl-meso-2,6-diaminopimelate + D-Alanyl-D-alanine <=> ADP + Orthophosphate + UDP-N-acetylmuramoyl-L-alanyl-D-glutamyl-6-carboxy-L-lysyl-D-alanyl-D-alanine (R04617, EC 6.3.2.10). Catalysed by UDP-N-acetylmuramoyl-tripeptide--D-alanyl-D-alanine ligase: L3J17_03755.
- L-Homoserine <=> L-Aspartate 4-semialdehyde. L-Homoserine + NAD+ <=> L-Aspartate 4-semialdehyde + NADH + H+ (R01773, EC 1.1.1.3). Catalysed by homoserine dehydrogenase: L3J17_09160.
- L-Homoserine <=> L-Aspartate 4-semialdehyde. L-Homoserine + NADP+ <=> L-Aspartate 4-semialdehyde + NADPH + H+ (R01775, EC 1.1.1.3). Catalysed by homoserine dehydrogenase: L3J17_09160.

[Compounds on the reference map, across all species]
Acetyl-CoA; 2-Oxoglutarate; L-Lysine; L-Aspartate; L-Homoserine; 2-Oxoadipate; L-Aspartate 4-semialdehyde; N6-(L-1,3-Dicarboxypropyl)-L-lysine; LL-2,6-Diaminoheptanedioate; meso-2,6-Diaminoheptanedioate; L-2-Aminoadipate; (R)-2-Hydroxybutane-1,2,4-tricarboxylate; 4-Phospho-L-aspartate; L-2-Amino-6-oxoheptanedioate; 2,3,4,5-Tetrahydrodipicolinate; (Z)-But-1-ene-1,2,4-tricarboxylate; L-2-Aminoadipate 6-semialdehyde; N6-Acetyl-LL-2,6-diaminoheptanedioate; N-Succinyl-LL-2,6-diaminoheptanedioate; N-Succinyl-2-L-amino-6-oxoheptanedioate; UDP-N-acetylmuramoyl-L-alanyl-gamma-D-glutamyl-meso-2,6-diaminopimelate; UDP-N-acetylmuramoyl-L-alanyl-D-glutamyl-6-carboxy-L-lysyl-D-alanyl-D-alanine; alpha-Aminoadipoyl-S-acyl enzyme; N-Acetyl-L-2-amino-6-oxopimelate; L-2-Aminoadipate adenylate; Homoisocitrate; L-Pyrrolysine; LysW-gamma-L-alpha-aminoadipate; LysW-gamma-L-alpha-aminoadipyl 6-phosphate; LysW-gamma-L-alpha-aminoadipate 6-semialdehyde; LysW-gamma-L-lysine; (2S,4S)-4-Hydroxy-2,3,4,5-tetrahydrodipicolinate; (2R,3R)-3-Methylornithine; (2R,3R)-3-Methylornithinyl-N6-lysine; (2R,3R)-3-Methylglutamyl-5-semialdehyde-N6-lysine

[Modules complete in this genome]
- Lysine biosynthesis, DAP aminotransferase pathway, aspartate => lysine (M00527)

[Related pathways]
- Glycolysis / Gluconeogenesis; Citrate cycle (TCA cycle); Alanine, aspartate and glutamate metabolism; Glycine, serine and threonine metabolism; Lysine degradation; Peptidoglycan biosynthesis; Pyruvate metabolism
